S-adenosyl-L-methionine biosynthesis in Cadophora malorum

Class: Amino-acid biosynthesis. Proteins placed by automatic annotation (unreviewed entries).

Sub-pathway: S-adenosyl-L-methionine from L-methionine
Step 1 of 1: methionine adenosyltransferase (EC 2.5.1.6). Genes: ETH1 (IFR04_014619, A0A8H7T4T9)
  L-methionine + ATP + H2O = S-adenosyl-L-methionine + phosphate + diphosphate [RHEA:21080]

Not placed at a step:
Other members. Genes: IFR04_004976 (A0A8H7WBN6)
